Pathway: Riboflavin metabolism - Clostridium gasigenes
KEGG pathway cgas00740
Organism: Clostridium gasigenes (Prokaryotes > Bacteria > Clostridia > Clostridium)
Derived from the reference map by orthology, which does not show that the pathway is active here.
Class: Metabolism > Metabolism of cofactors and vitamins

Riboflavin biosynthesis, plants and bacteria, GTP => riboflavin/FMN/FAD (module M00125, complete in this genome):
1. GTP => 2,5-Diamino-6-(5-phospho-D-ribosylamino)pyrimidin-4(3H)-one. GTP + 4 H2O <=> Formate + 2,5-Diamino-6-(5-phospho-D-ribosylamino)pyrimidin-4(3H)-one + 2 Orthophosphate (R00425, EC 3.5.4.25). Catalysed by 3,4-dihydroxy 2-butanone 4-phosphate synthase / GTP cyclohydrolase II: J1C67_03000.
2. 2,5-Diamino-6-(5-phospho-D-ribosylamino)pyrimidin-4(3H)-one => 5-Amino-6-(5'-phosphoribosylamino)uracil. 2,5-Diamino-6-(5-phospho-D-ribosylamino)pyrimidin-4(3H)-one + H2O <=> 5-Amino-6-(5'-phosphoribosylamino)uracil + Ammonia (R03459, EC 3.5.4.26). Catalysed by diaminohydroxyphosphoribosylaminopyrimidine deaminase / 5-amino-6-(5-phosphoribosylamino)uracil reductase: ribD (J1C67_03010), J1C67_15275.
3. 5-Amino-6-(5'-phosphoribosylamino)uracil => 5-Amino-6-(5'-phospho-D-ribitylamino)uracil. 5-Amino-6-(5'-phospho-D-ribitylamino)uracil + NADP+ <=> 5-Amino-6-(5'-phosphoribosylamino)uracil + NADPH + H+ (R03458, EC 1.1.1.193). Catalysed by diaminohydroxyphosphoribosylaminopyrimidine deaminase / 5-amino-6-(5-phosphoribosylamino)uracil reductase: ribD, J1C67_15275.
4. 5-Amino-6-(5'-phospho-D-ribitylamino)uracil => 5-Amino-6-(1-D-ribitylamino)uracil. 5-Amino-6-(5'-phospho-D-ribitylamino)uracil + H2O <=> 5-Amino-6-(1-D-ribitylamino)uracil + Orthophosphate (R07280, EC 3.1.3.104). Catalysed by 5-amino-6-(5-phospho-D-ribitylamino)uracil phosphatase: J1C67_13770.
5. New starting compound: D-Ribulose 5-phosphate => L-3,4-Dihydroxybutan-2-one 4-phosphate. D-Ribulose 5-phosphate <=> L-3,4-Dihydroxybutan-2-one 4-phosphate + Formate (R07281, EC 4.1.99.12). Catalysed by 3,4-dihydroxy 2-butanone 4-phosphate synthase / GTP cyclohydrolase II: J1C67_03000.
6. 5-Amino-6-(1-D-ribitylamino)uracil + L-3,4-Dihydroxybutan-2-one 4-phosphate => 6,7-Dimethyl-8-(D-ribityl)lumazine. 5-Amino-6-(1-D-ribitylamino)uracil + L-3,4-Dihydroxybutan-2-one 4-phosphate <=> 6,7-Dimethyl-8-(D-ribityl)lumazine + 2 H2O + Orthophosphate (R04457, EC 2.5.1.78). Catalysed by 6,7-dimethyl-8-ribityllumazine synthase: J1C67_02995.
7. 6,7-Dimethyl-8-(D-ribityl)lumazine => Riboflavin. 2 6,7-Dimethyl-8-(D-ribityl)lumazine <=> Riboflavin + 5-Amino-6-(1-D-ribitylamino)uracil (R00066, EC 2.5.1.9). Catalysed by riboflavin synthase: J1C67_03005.
8. Riboflavin => FMN. ATP + Riboflavin <=> ADP + FMN (R00549, EC 2.7.1.26). Catalysed by riboflavin kinase / FMN adenylyltransferase: J1C67_17080.
9. FMN => FAD. ATP + FMN <=> Diphosphate + FAD (R00161, EC 2.7.7.2). Catalysed by riboflavin kinase / FMN adenylyltransferase: J1C67_17080.

Further reactions:
* FMN => Reduced FMN. Reduced FMN + NAD+ <=> FMN + NADH + H+ (R05705, EC 1.5.1.39). Catalysed by FMN reductase [NAD(P)H]: nfsA (J1C67_17845).
* Dimethylallyl phosphate + Reduced FMN => Prenylated FMNH2. Dimethylallyl phosphate + Reduced FMN <=> Prenylated FMNH2 + Orthophosphate (R11225, EC 2.5.1.129). Catalysed by flavin prenyltransferase: J1C67_11325.
* FMN => Reduced FMN. Reduced FMN + NADP+ <=> FMN + NADPH + H+ (R05706, EC 1.5.1.39). Catalysed by FMN reductase [NAD(P)H]: nfsA.
* Dimethylallyl diphosphate => Dimethylallyl phosphate. Dimethylallyl diphosphate + H2O <=> Dimethylallyl phosphate + Orthophosphate (R12896, EC 3.6.1.-). Catalysed by ADP-ribose diphosphatase: J1C67_13755, J1C67_14800.
* Prenol => Dimethylallyl phosphate. Prenol + ATP <=> Dimethylallyl phosphate + ADP (R12897, EC 2.7.1.-). Catalysed by hydroxyethylthiazole kinase: J1C67_10295, thiM (J1C67_15550).

Modules complete in this genome:
* Riboflavin biosynthesis, plants and bacteria, GTP => riboflavin/FMN/FAD (M00125)
